Phosphonate and phosphinate metabolism in Mycosphaerella graminicola (strain CBS 115943 / IPO323)
Subsystem of Path2Models BMID000000142190, a genome-scale metabolic model of Mycosphaerella graminicola (strain CBS 115943 / IPO323). It holds 1 reaction and 1 gene.
The model assigns no subsystems; reactions are grouped by the KEGG pathway of their KEGG reaction, so a group may be only a fragment of its pathway. Arrows are two-way because the pipeline did not curate directions.

1. CTP:ethanolamine-phosphate cytidylyltransferase (MNXR55321_i), EC 2.7.7.14
   H(+) + diphosphate(3-) + CMP-2-aminoethylphosphonate ⇌ (2-aminoethyl)phosphonic acid zwitterion + CTP(3-)  (intracellular)
   Genes: MYCGRDRAFT_88222